Ectoine biosynthesis in Planoprotostelium fungivorum

Class: Amine and polyamine biosynthesis. Proteins placed by automatic annotation (unreviewed entries).

Sub-pathway: L-ectoine from L-aspartate 4-semialdehyde
Step 2 of 3: diaminobutyrate acetyltransferase (EC 2.3.1.178). Genes: PROFUN_06062 (A0A2P6NPQ7)
  L-2,4-diaminobutanoate + acetyl-CoA = (2S)-4-acetamido-2-aminobutanoate + CoA + H(+) [RHEA:16901]
